# cAMP signaling pathway - Ursus arctos (brown bear)
KEGG pathway uah04024
Organism: Ursus arctos (brown bear) (Eukaryotes > Animals > Mammals > Carnivora)
Projected from a reference pathway through KEGG orthologs, so not all of it need apply to this organism.
Class: Environmental Information Processing > Signal transduction

cAMP is one of the most common and universal second messengers, and its formation is promoted by adenylyl cyclase (AC) activation after ligation of G protein-coupled receptors (GPCRs) by ligands including hormones, neurotransmitters, and other signaling molecules. cAMP regulates pivotal physiologic processes including metabolism, secretion, calcium homeostasis, muscle contraction, cell fate, and gene transcription. cAMP acts directly on three main targets: protein kinase A (PKA), the exchange protein activated by cAMP (Epac), and cyclic nucleotide-gated ion channels (CNGCs). PKA modulates, via phosphorylation, a number of cellular substrates, including transcription factors, ion channels, transporters, exchangers, intracellular Ca2+ -handling proteins, and the contractile machinery. Epac proteins function as guanine nucleotide exchange factors (GEFs) for both Rap1 and Rap2. Various effector proteins, including adaptor proteins implicated in modulation of the actin cytoskeleton, regulators of G proteins of the Rho family, and phospholipases, relay signaling downstream from Rap.

## Interactions and regulation (reference wiring, genes placed by orthology)
* Key: -> activation, -| inhibition, => induced expression, =| repressed expression, --- binding, -+- dissociation, ..> indirect effect, -/- lost interaction, ... state change.
* Prostaglandin I2 -> ADRB1 group (ADRB1, ADRB2, DRD1, DRD5, ADORA2A, HTR4, HTR6, PTGER2, ADCYAP1R1, VIPR2, CRHR2, LHCGR, TSHR, MC2R, GLP1R, GPR119, FSHR, GIPR, NPR1)
* ADRB1 group -> GNAS/113258223 [GNAS]
* GNAS/113258223 [GNAS] -> ADCY1 group (ADCY1, ADCY2, ADCY3, ADCY4, ADCY5, ADCY6, ADCY7, ADCY8, ADCY9)
* ADCY1 group -> 3',5'-Cyclic AMP
* 3',5'-Cyclic AMP -> HCN2/HCN4; CNGA1 group (CNGA1, CNGA2, CNGA3, CNGA4, CNGB1, CNGB3); RAPGEF3/RAPGEF4; PRKACA/PRKACB; POPDC1/POPDC2/POPDC3
* RAPGEF3/RAPGEF4 -> RRAS/RRAS2; MAPK8/MAPK9/MAPK10; RAP1A/RAP1B/123000663 [RAP1B]
* RRAS/RRAS2 -> PLD1/PLD2; PLCE1
* PLCE1 -> Diacylglycerol; D-myo-Inositol 1,4,5-trisphosphate
* PLD1/PLD2 -> Phosphatidate
* RAP1A/RAP1B/123000663 [RAP1B] -> PLCE1; VAV1/VAV3/VAV2; ARAP3; AFDN; PIK3CB group (PIK3CB, PIK3CA, PIK3CD, PIK3R3, PIK3R1, PIK3R2); BRAF; RAF1
* VAV1/VAV3/VAV2 -> RAC1/RAC2/RAC3
* RAC1/RAC2/RAC3 -> PAK1
* ARAP3 -| RHOA
* BRAF -> MAP2K1/MAP2K2 (phosphorylation)
* MAP2K1/MAP2K2 -> MAPK1/MAPK3 (phosphorylation)
* MAPK1/MAPK3 -> CREB1 group (CREB1, CREB3L3, CREB3L4, CREB3, CREB3L2, CREB3L1, CREB5) (phosphorylation)
* CREB1 group => BDNF; FOS; JUN
* RAF1 -> MAP2K1/MAP2K2 (phosphorylation)
* PIK3CB group -> AKT2/AKT3/AKT1 (indirect effect)
* PRKACA/PRKACB -> SOX9; ORAI1
* PRKACA/PRKACB -| BAD; RHOA; NFATC1; GLI3; RAF1 (phosphorylation)
* PRKACA/PRKACB -> PPP1R1B; the complex of EP300/CREBBP + CREB1 group; the complex of NFKB1/RELA + NFKBIA; PLN; RYR2; GRIN1 group (GRIN1, GRIN2A, GRIN2B, GRIN2C, GRIN2D, GRIN3A, GRIN3B, 113248386 [GRIN1]); GRIA1 group (GRIA1, GRIA2, GRIA3, GRIA4); CFTR; FXYD1; SLC9A1; ATP2B4/ATP2B1/ATP2B2; CACNA1C group (CACNA1C, CACNA1D, CACNA1F, CACNA1S); PDE3A group (PDE3A, PDE3B, PDE4A, PDE4B, PDE4D, PDE4C, PDE10A); LIPE; TNNI3 (phosphorylation)
* PPP1R1B -| PPP1CB/PPP1CA/PPP1CC
* PPP1CB/PPP1CA/PPP1CC -| CREB1 group
* GLI3 => GLI1; PTCH1; HHIP
* NFATC1 => F2RL1/F2R
* SOX9 => AMH
* RHOA -> ROCK1/ROCK2
* ROCK1/ROCK2 -| PPP1R12A (phosphorylation)
* PPP1R12A -| MYL9 (dephosphorylation)
* FXYD1 --- ATP1A3 group (ATP1A3, ATP1A1, ATP1B3, ATP1B1, ATP1B4, ATP1B2, FXYD2, 113246653 [ATP1A], 113246737 [ATP1A])
* POPDC1/POPDC2/POPDC3 --- KCNK2
* Oleoylethanolamide -> ADRB1 group
* L-Adrenaline -> ADRB1 group; ADRB2 group (ADRB2, HTR1A, HTR1B, HTR1E, HTR1D, HTR1F, CHRM1, CHRM2, DRD2, GABBR1, GABBR2, ADORA1, EDNRA, NPY1R, SSTR1, SSTR2, SSTR5, HCAR1, HCAR2, SUCNR1, PTGER3, OXTR, GHSR, 113244816 [FFAR2])
* ADRB2 group -> GNAI3/GNAI2/GNAI1
* GNAI3/GNAI2/GNAI1 -| ADCY1 group
* VIP -> ADRB1 group
* GCG -> ADRB1 group
* GPHB5 -> ADRB1 group
* L-Noradrenaline -> ADRB1 group; ADRB2 group
* CGA/TSHB -> ADRB1 group
* GIP -> ADRB1 group
* NPPA -> ADRB1 group
* CRH -> ADRB1 group
* CGA/113264898 [FSHB] -> ADRB1 group
* ADCYAP1 -> ADRB1 group
* POMC -> ADRB1 group
* CGA/LHB -> ADRB1 group
* Serotonin -> ADRB1 group; ADRB2 group
* HCO3- -> ADCY10/113261044 [ADCY10]
* ADCY10/113261044 [ADCY10] -> 3',5'-Cyclic AMP
* Calcium cation -> ADCY10/113261044 [ADCY10]
* Dopamine -> ADRB1 group; ADRB2 group
* 3-Hydroxyoctanoate -> ADRB2 group
* 4-Aminobutanoate -> ADRB2 group
* EDN1/EDN2/EDN3 -> ADRB2 group
* (S)-Lactate -> ADRB2 group
* SST -> ADRB2 group
* Adenosine -> ADRB1 group; ADRB2 group
* Acetylcholine -> ADRB2 group
* (R)-3-Hydroxybutanoate -> ADRB2 group
* Succinate -> ADRB2 group
* Prostaglandin E2 -> ADRB1 group; ADRB2 group
* NPY -> ADRB2 group
* GHRL -> ADRB2 group
* OXT -> ADRB2 group
* Calcium cation -> CALML4 group (CALML4, CALM3, PVALEF, CALM2, CALM1, CALML6, 113241090 [CALM], 113241128 [CALM], 113256068 [CALM])
* CALML4 group -> ADCY1 group
* CAMK2D group (CAMK2D, CAMK2B, CAMK2G, CAMK2A, CAMK4) -| ADCY1 group
* CAMK2D group -| PDE3A group (phosphorylation)
* NFKB1/RELA => AMH

## Genes
* ACOX1 (113244611): peroxisomal acyl-coenzyme A oxidase 1 isoform X2 [K00232; EC 1.3.3.6]
* ACOX3 (113245696): peroxisomal acyl-coenzyme A oxidase 3 isoform X1 [K00232; EC 1.3.3.6]
* PIK3CB (113253989): phosphatidylinositol 4,5-bisphosphate 3-kinase catalytic subunit beta isoform isoform X1 [K00922; EC 2.7.1.153]
* PIK3CA (113254799): phosphatidylinositol 4,5-bisphosphate 3-kinase catalytic subunit alpha isoform [K00922; EC 2.7.1.153]
* PIK3CD (113270537): phosphatidylinositol 4,5-bisphosphate 3-kinase catalytic subunit delta isoform isoform X1 [K00922; EC 2.7.1.153]
* PLD1 (113255060): phospholipase D1 isoform X1 [K01115; EC 3.1.4.4]
* PLD2 (113271085): phospholipase D2 [K01115; EC 3.1.4.4]
* FXYD2 (113260011): sodium/potassium-transporting ATPase subunit gamma isoform X1 [K01538]
* ATP1A3 (113243247): sodium/potassium-transporting ATPase subunit alpha-3 [K01539; EC 7.2.2.13]
* ATP1A1 (113244381): sodium/potassium-transporting ATPase subunit alpha-1 isoform X3 [K01539; EC 7.2.2.13]
* 113246653: sodium/potassium-transporting ATPase subunit alpha-4 [K01539; EC 7.2.2.13]
* 113246737: sodium/potassium-transporting ATPase subunit alpha-2 [K01539; EC 7.2.2.13]
* ATP1B3 (113254012): sodium/potassium-transporting ATPase subunit beta-3 isoform X2 [K01540]
* ATP1B1 (113262865): sodium/potassium-transporting ATPase subunit beta-1 [K01540]
* ATP1B4 (113270910): protein ATP1B4 isoform X1 [K01540]
* ATP1B2 (113271155): sodium/potassium-transporting ATPase subunit beta-2 [K01540]
* BAD (113244178): bcl2-associated agonist of cell death [K02158]
* CALML4 (113240902): calmodulin-like protein 4 isoform X1 [K02183]
* 113241090: calmodulin-like [K02183]
* 113241128: calmodulin-like protein 3 [K02183]
* CALM3 (113243394): calmodulin-3 [K02183]
* PVALEF (113244529): parvalbumin-like EF-hand-containing protein isoform X1 [K02183]
* CALM2 (113245972): calmodulin-2 [K02183]
* 113256068: calmodulin-like [K02183]
* CALM1 (113267365): calmodulin-1 isoform X2 [K02183]
* CALML6 (113270682): calmodulin-like protein 6 [K02183]
* NFKB1 (113263101): nuclear factor NF-kappa-B p105 subunit isoform X3 [K02580]
* PIK3R3 (113254730): phosphatidylinositol 3-kinase regulatory subunit gamma isoform X2 [K02649]
* PIK3R1 (113255266): phosphatidylinositol 3-kinase regulatory subunit alpha isoform X1 [K02649]
* PIK3R2 (113256705): phosphatidylinositol 3-kinase regulatory subunit beta [K02649]
* F2RL1 (113255187): proteinase-activated receptor 2 isoform X1 [K03914]
* F2R (123000074): proteinase-activated receptor 1 [K03914]
* CHRM1 (113246917): muscarinic acetylcholine receptor M1 [K04129]
* CHRM2 (113266585): muscarinic acetylcholine receptor M2 [K04130]
* ADRB1 (113251957): beta-1 adrenergic receptor [K04141]
* ADRB2 (113263926): beta-2 adrenergic receptor [K04142]
* DRD1 (113264115): D(1A) dopamine receptor [K04144]
* DRD2 (113260043): D(2) dopamine receptor isoform X2 [K04145]
* HTR1A (113254932): 5-hydroxytryptamine receptor 1A [K04153]
* HTR1B (113261102): 5-hydroxytryptamine receptor 1B [K04153]
* HTR1E (113264852): 5-hydroxytryptamine receptor 1E [K04153]
* HTR1D (113268531): 5-hydroxytryptamine receptor 1D [K04153]
* HTR1F (123001133): 5-hydroxytryptamine receptor 1F [K04153]
* HTR4 (113263872): 5-hydroxytryptamine receptor 4 isoform X1 [K04160]
* HTR6 (113268575): 5-hydroxytryptamine receptor 6 [K04162]
* EDNRA (113255732): endothelin-1 receptor [K04197]
* MC2R (113245896): adrenocorticotropic hormone receptor [K04200]
* NPY1R (113255818): neuropeptide Y receptor type 1 [K04204]
* SSTR1 (113266142): somatostatin receptor type 1 [K04217]
* SSTR2 (113265218): somatostatin receptor type 2 [K04218]
* SSTR5 (113245109): somatostatin receptor type 5 [K04221]
* OXTR (113257126): oxytocin receptor [K04229]
* FSHR (113245868): follicle-stimulating hormone receptor isoform X1 [K04247]
* LHCGR (113245879): lutropin-choriogonadotropic hormone receptor [K04248]
* TSHR (113270272): thyrotropin receptor isoform X1 [K04249]
* PTGER2 (113242376): prostaglandin E2 receptor EP2 subtype [K04259]
* PTGER3 (113254534): prostaglandin E2 receptor EP3 subtype isoform X3 [K04260]
* ADORA1 (113242522): adenosine receptor A1 isoform X2 [K04265]
* ADORA2A (113247074): adenosine receptor A2a [K04266]
* GHSR (113256719): growth hormone secretagogue receptor type 1 [K04284]
* 113244816: free fatty acid receptor 2 [K04328]
* PRKACA (113247197): cAMP-dependent protein kinase catalytic subunit alpha [K04345; EC 2.7.11.11]
* PRKACB (113254486): cAMP-dependent protein kinase catalytic subunit beta isoform X1 [K04345; EC 2.7.11.11]
* RAPGEF4 (113250770): rap guanine nucleotide exchange factor 4 isoform X1 [K04351]
* RAP1A (113244427): Ras-related protein Rap-1A [K04353]
* BDNF (113265088): brain-derived neurotrophic factor [K04355]
* BRAF (113265167): serine/threonine-protein kinase B-raf isoform X1 [K04365; EC 2.7.11.1]
* RAF1 (113257190): RAF proto-oncogene serine/threonine-protein kinase isoform X2 [K04366; EC 2.7.11.1]
* MAP2K1 (113240885): dual specificity mitogen-activated protein kinase kinase 1 isoform X1 [K04368; EC 2.7.12.2]
* MAP2K2 (113242822): dual specificity mitogen-activated protein kinase kinase 2 [K04369; EC 2.7.12.2]
* MAPK1 (113247020): mitogen-activated protein kinase 1 [K04371; EC 2.7.11.24]
* MAPK3 (113267646): LOW QUALITY PROTEIN: mitogen-activated protein kinase 3 [K04371; EC 2.7.11.24]
* FOS (113270317): protein c-Fos [K04379]
* RAC1 (113267943): ras-related C3 botulinum toxin substrate 1 isoform X2 [K04392]
* PAK1 (113269353): serine/threonine-protein kinase PAK 1 [K04409; EC 2.7.11.1]
* MAPK8 (113243106): mitogen-activated protein kinase 8 isoform X2 [K04440; EC 2.7.11.24]
* MAPK9 (113261548): mitogen-activated protein kinase 9 isoform X1 [K04440; EC 2.7.11.24]
* MAPK10 (113263180): mitogen-activated protein kinase 10 isoform X1 [K04440; EC 2.7.11.24]
* NFATC1 (113253544): nuclear factor of activated T-cells, cytoplasmic 1 isoform X1 [K04446]
* JUN (113254611): transcription factor Jun [K04448]
* AKT2 (113243572): RAC-beta serine/threonine-protein kinase isoform X2 [K04456; EC 2.7.11.1]
* AKT3 (113262966): RAC-gamma serine/threonine-protein kinase isoform X1 [K04456; EC 2.7.11.1]
* AKT1 (113267192): RAC-alpha serine/threonine-protein kinase isoform X1 [K04456; EC 2.7.11.1]
* EP300 (113241737): histone acetyltransferase p300 [K04498; EC 2.3.1.48]
* CREBBP (113270858): CREB-binding protein isoform X3 [K04498; EC 2.3.1.48]
* RHOA (113256876): transforming protein RhoA [K04513]
* ROCK1 (113253267): rho-associated protein kinase 1 isoform X1 [K04514; EC 2.7.11.39]
* CAMK2D (113255589): calcium/calmodulin-dependent protein kinase type II subunit delta isoform X3 [K04515; EC 2.7.11.17]
* CAMK2B (113257849): LOW QUALITY PROTEIN: calcium/calmodulin-dependent protein kinase type II subunit beta [K04515; EC 2.7.11.17]
* CAMK2G (113259192): calcium/calmodulin-dependent protein kinase type II subunit gamma isoform X7 [K04515; EC 2.7.11.17]
* CAMK2A (113263946): calcium/calmodulin-dependent protein kinase type II subunit alpha isoform X3 [K04515; EC 2.7.11.17]
* CRHR2 (113266912): corticotropin-releasing factor receptor 2 isoform X1 [K04579]
* GIPR (113243420): gastric inhibitory polypeptide receptor isoform X1 [K04580]
* GLP1R (113243702): glucagon-like peptide 1 receptor isoform X2 [K04581]
* ADCYAP1R1 (113262437): pituitary adenylate cyclase-activating polypeptide type I receptor isoform X1 [K04587]
* VIPR2 (113241535): vasoactive intestinal polypeptide receptor 2 [K04590]
* GABBR1 (113249565): gamma-aminobutyric acid type B receptor subunit 1 isoform X1 [K04615]
* GABBR2 (113260410): gamma-aminobutyric acid type B receptor subunit 2 [K04615]
* GNAI3 (113244920): guanine nucleotide-binding protein G(i) subunit alpha-3 [K04630]
* GNAI2 (113256902): guanine nucleotide-binding protein G(i) subunit alpha-2 [K04630]
* GNAI1 (113259201): guanine nucleotide-binding protein G(i) subunit alpha-1 [K04630]
* 113258223: neuroendocrine secretory protein 55 [K04632]
* GNAS (113258768): LOW QUALITY PROTEIN: guanine nucleotide-binding protein G(s) subunit alpha isoforms XLas [K04632]
* AMH (113242623): anti-mullerian hormone [K04665]
* NFKBIA (113266131): NF-kappa-B inhibitor alpha [K04734]
* RELA (113244102): LOW QUALITY PROTEIN: transcription factor p65 [K04735]
* CACNA1C (113258052): voltage-dependent L-type calcium channel subunit alpha-1C isoform X1 [K04850]
* CACNA1D (113256986): voltage-dependent L-type calcium channel subunit alpha-1D isoform X1 [K04851]
* CACNA1F (113265950): voltage-dependent L-type calcium channel subunit alpha-1F isoform X1 [K04853]
* CACNA1S (113242563): voltage-dependent L-type calcium channel subunit alpha-1S isoform X1 [K04857]
* KCNK2 (113262981): potassium channel subfamily K member 2 [K04913]
* CNGA1 (113262377): cyclic nucleotide gated channel alpha 1 [K04948]
* CNGA2 (113246827): cyclic nucleotide gated channel alpha 2 [K04949]
* CNGA3 (113268969): cyclic nucleotide gated channel alpha 3 [K04950]
* CNGA4 (113245798): cyclic nucleotide gated channel alpha 4 [K04951]
* CNGB1 (113252297): cyclic nucleotide gated channel beta 1 [K04952]
* CNGB3 (113252971): cyclic nucleotide gated channel beta 3 [K04953]
* HCN2 (113242650): hyperpolarization activated cyclic nucleotide-gated potassium channel 2 [K04955]
* HCN4 (113240947): hyperpolarization activated cyclic nucleotide-gated potassium channel 4 [K04957]
* RYR2 (113258943): ryanodine receptor 2 isoform X1 [K04962]
* CFTR (113263308): cystic fibrosis transmembrane conductance regulator [K05031; EC 5.6.1.6]
* GRIA1 (113263993): glutamate receptor 1 isoform X1 [K05197]
* GRIA2 (113255793): glutamate receptor 2 isoform X1 [K05198]
* GRIA3 (113270923): glutamate receptor 3 isoform X1 [K05199]
* GRIA4 (113260120): glutamate receptor 4 isoform X1 [K05200]
* 113248386: glutamate receptor ionotropic, NMDA 1 isoform X1 [K05208]
* GRIN1 (113248424): glutamate receptor ionotropic, NMDA 1 isoform X3 [K05208]
* GRIN2A (113270811): glutamate receptor ionotropic, NMDA 2A [K05209]
* GRIN2B (113257861): glutamate receptor ionotropic, NMDA 2B [K05210]
* GRIN2C (113244660): LOW QUALITY PROTEIN: glutamate receptor ionotropic, NMDA 2C [K05211]
* GRIN2D (113243350): glutamate receptor ionotropic, NMDA 2D [K05212]
* GRIN3A (113260377): glutamate receptor ionotropic, NMDA 3A isoform X1 [K05213]
* GRIN3B (113242713): glutamate receptor ionotropic, NMDA 3B [K05214]
* EDN3 (113258775): endothelin-3 isoform X2 [K05227]
* POMC (113268582): pro-opiomelanocortin [K05228]
* NPY (113261579): pro-neuropeptide Y [K05232]
* SST (113256640): somatostatin [K05237]
* OXT (113258188): oxytocin-neurophysin 1 [K05243]
* 113264898: follitropin subunit beta [K05250]
* TSHB (113244442): thyrotropin subunit beta [K05251]
* GHRL (113257165): appetite-regulating hormone [K05254]
* CRH (113268052): corticoliberin [K05256]
* GIP (113265691): gastric inhibitory polypeptide [K05258]
* GCG (113249126): pro-glucagon isoform X2 [K05259]
* ADCYAP1 (113253261): pituitary adenylate cyclase-activating polypeptide [K05262]
* VIP (113259374): VIP peptides [K05264]
* ABCC4 (113251471): ATP-binding cassette sub-family C member 4 isoform X1 [K05673]
* AFDN (113247099): afadin [K05702]
* VAV1 (113242671): proto-oncogene vav [K05730]
* VAV3 (113244955): guanine nucleotide exchange factor VAV3 isoform X1 [K05730]
* VAV2 (113266577): guanine nucleotide exchange factor VAV2 isoform X1 [K05730]
* SLC9A1 (113268442): sodium/hydrogen exchanger 1 [K05742]
* DRD5 (113266675): D(1B) dopamine receptor [K05840]
* ATP2B4 (113242516): plasma membrane calcium-transporting ATPase 4 isoform X1 [K05850; EC 7.2.2.10]
* ATP2B1 (113256184): plasma membrane calcium-transporting ATPase 1 isoform X2 [K05850; EC 7.2.2.10]
* ATP2B2 (113257169): plasma membrane calcium-transporting ATPase 2 isoform X1 [K05850; EC 7.2.2.10]
* PLN (113259393): cardiac phospholamban [K05852]
* ATP2A2 (113266954): sarcoplasmic/endoplasmic reticulum calcium ATPase 2 isoform X1 [K05853; EC 7.2.2.10]
* ATP2A1 (113267625): sarcoplasmic/endoplasmic reticulum calcium ATPase 1 isoform X2 [K05853; EC 7.2.2.10]
* ATP2A3 (113269168): sarcoplasmic/endoplasmic reticulum calcium ATPase 3 isoform X1 [K05853; EC 7.2.2.10]
* PLCE1 (113243183): 1-phosphatidylinositol 4,5-bisphosphate phosphodiesterase epsilon-1 isoform X1 [K05860; EC 3.1.4.11]
* CAMK4 (113254999): calcium/calmodulin-dependent protein kinase type IV [K05869; EC 2.7.11.17]
* CREB1 (113250525): cyclic AMP-responsive element-binding protein 1 isoform X1 [K05870]
* PTCH1 (113269779): protein patched homolog 1 isoform X1 [K06225]
* GLI3 (113258068): transcriptional activator GLI3 isoform X2 [K06230]
* HHIP (113255719): hedgehog-interacting protein isoform X1 [K06231]
* PPP1CB (113240761): serine/threonine-protein phosphatase PP1-beta catalytic subunit [K06269; EC 3.1.3.16]
* PPP1CA (113244033): serine/threonine-protein phosphatase PP1-alpha catalytic subunit [K06269; EC 3.1.3.16]
* PPP1CC (113266966): serine/threonine-protein phosphatase PP1-gamma catalytic subunit [K06269; EC 3.1.3.16]
* PPP1R12A (113256222): protein phosphatase 1 regulatory subunit 12A isoform X5 [K06270]
* LIPE (113243521): hormone-sensitive lipase isoform X1 [K07188; EC 3.1.1.79]
* RRAS (113243291): ras-related protein R-Ras isoform X1 [K07829]
* RRAS2 (113246246): ras-related protein R-Ras2 isoform X1 [K07830]
* RAP1B (113256300): ras-related protein Rap-1b [K07836]
* 123000663: Ras-related protein Rap-1B [K07836]
* RAC2 (113241811): ras-related C3 botulinum toxin substrate 2 [K07860]
* RAC3 (113244670): ras-related C3 botulinum toxin substrate 3 isoform X1 [K07861]
* RAPGEF3 (113257686): rap guanine nucleotide exchange factor 3 isoform X1 [K08014]
* ADCY1 (113257705): adenylate cyclase type 1 [K08041; EC 4.6.1.1]
* ADCY2 (113260807): adenylate cyclase type 2 [K08042; EC 4.6.1.1]
* ADCY3 (113270586): adenylate cyclase type 3 [K08043; EC 4.6.1.1]
* ADCY4 (113246056): adenylate cyclase type 4 isoform X1 [K08044; EC 4.6.1.1]
* ADCY5 (113252326): adenylate cyclase type 5 [K08045; EC 4.6.1.1]
* ADCY6 (113257671): adenylate cyclase type 6 isoform X1 [K08046; EC 4.6.1.1]
* ADCY7 (113252223): adenylate cyclase type 7 isoform X1 [K08047; EC 4.6.1.1]
* ADCY8 (113252717): adenylate cyclase type 8 [K08048; EC 4.6.1.1]
* ADCY9 (113270857): adenylate cyclase type 9 [K08049; EC 4.6.1.1]
* HCAR1 (113266918): hydroxycarboxylic acid receptor 1 [K08401]
* HCAR2 (113266917): hydroxycarboxylic acid receptor 2/3 [K08402]
* GPR119 (113270956): glucose-dependent insulinotropic receptor [K08424]
* LHB (113243319): lutropin subunit beta [K08521]
* CGA (113264851): glycoprotein hormones alpha chain [K08522]
* CREB5 (113262153): cyclic AMP-responsive element-binding protein 5 isoform X2 [K09047]
* CREB3L3 (113242823): cyclic AMP-responsive element-binding protein 3-like protein 3 isoform X2 [K09048]
* CREB3L4 (113245324): cyclic AMP-responsive element-binding protein 3-like protein 4 isoform X1 [K09048]
* CREB3 (113260470): cyclic AMP-responsive element-binding protein 3 [K09048]
* CREB3L2 (113264732): cyclic AMP-responsive element-binding protein 3-like protein 2 isoform X1 [K09048]
* CREB3L1 (113264990): cyclic AMP-responsive element-binding protein 3-like protein 1 [K09048]
* SUCNR1 (113254073): succinate receptor 1 [K10042]
* 113261044: adenylate cyclase type 10-like [K11265; EC 4.6.1.1]
* ADCY10 (113262877): adenylate cyclase type 10 [K11265; EC 4.6.1.1]
* TNNI3 (123000106): troponin I, cardiac muscle [K12044]
* NPR1 (113245333): atrial natriuretic peptide receptor 1 isoform X1 [K12323; EC 4.6.1.2]
* NPPA (113270670): natriuretic peptides A [K12334]
* ARAP3 (113255371): arf-GAP with Rho-GAP domain, ANK repeat and PH domain-containing protein 3 isoform X1 [K12490]
* MYL9 (113258556): myosin regulatory light polypeptide 9 isoform X2 [K12755]
* PDE4A (113242988): LOW QUALITY PROTEIN: cAMP-specific 3',5'-cyclic phosphodiesterase 4A [K13293; EC 3.1.4.53]
* PDE4B (113254561): cAMP-specific 3',5'-cyclic phosphodiesterase 4B isoform X2 [K13293; EC 3.1.4.53]
* PDE4D (113254908): cAMP-specific 3',5'-cyclic phosphodiesterase 4D isoform X1 [K13293; EC 3.1.4.53]
* PDE4C (113256711): cAMP-specific 3',5'-cyclic phosphodiesterase 4C isoform X2 [K13293; EC 3.1.4.53]
* PDE3B (113246251): cGMP-inhibited 3',5'-cyclic phosphodiesterase 3B isoform X1 [K13296; EC 3.1.4.17]
* FXYD1 (113244833): phospholemman isoform X1 [K13360]
* PPP1R1B (113265518): protein phosphatase 1 regulatory subunit 1B [K15494]
* ORAI1 (113266942): calcium release-activated calcium channel protein 1 [K16056]
* EDN1 (113264459): endothelin-1 [K16366]
* EDN2 (113254819): endothelin-2 [K16367]
* GLI1 (113256383): zinc finger protein GLI1 [K16797]
* ROCK2 (113269955): rho-associated protein kinase 2 [K17388; EC 2.7.11.39]
* SOX9 (113265222): transcription factor SOX-9 [K18435]
* PDE10A (113259637): cAMP and cAMP-inhibited cGMP 3',5'-cyclic phosphodiesterase 10A isoform X1 [K18438; EC 3.1.4.17, 3.1.4.35]
* PDE3A (113257829): cGMP-inhibited 3',5'-cyclic phosphodiesterase 3A isoform X1 [K19021; EC 3.1.4.17]
* POPDC1 (113264788): blood vessel epicardial substance [K21108]
* GPHB5 (113246286): glycoprotein hormone beta-5 [K25484]
* POPDC2 (113251933): popeye domain-containing protein 2 [K26206]
* POPDC3 (113264655): popeye domain-containing protein 3 [K26207]
